hydroxymethylpyrimidine salvage

Organism: Camptotheca acuminata
Source: CacuminataCyc enzyme list, placed on PMN pathways by enzyme name (computationally predicted pathway/genome database)

Steps:
1. ATP + 4-amino-2-methyl-5-pyrimidinemethanol => H+ + ADP + 4-amino-2-methyl-5-(phosphooxymethyl)pyrimidine (EC 2.7.1.49; OHMETPYRKIN-RXN)
   enzyme: hydroxymethylpyrimidine kinase, encoded by CACGENE00824
2. 4-amino-2-methyl-5-(phosphooxymethyl)pyrimidine + ATP => 4-amino-2-methyl-5-(diphosphooxymethyl)pyrimidine + ADP (EC 2.7.4.7; PYRIMSYN3-RXN)
   enzyme: phosphomethylpyrimidine kinase, encoded by CACGENE00824

Genes (1): CACGENE00824

Identifier: PWY-6910
Synonyms: HMP salvage
Pathway class: Thiamine Diphosphate Salvage
Linked pathways: 4-amino-2-methyl-5-(diphosphooxymethyl)pyrimidine -> hydroxymethylpyrimidine salvage -> 4-amino-2-methyl-5-diphosphomethylpyrimidine biosynthesis
Evidence in the reference record: experimental

Summary (from the reference record of this pathway):
General Background Thiamin diphosphate, also known as vitamin B1, is known to play a fundamental role in energy metabolism. It is an essential cofactor for a variety of enzymes such as transketolase, pyruvate dehydrogenase, pyruvate decarboxylase, and α-ketoglutarate dehydrogenase [PMID 15326535]. Its discovery followed from the original early research on the anti-beriberi factor found in rice bran. Beriberi, a neurological disease, was particularly prevalent in Asia, where the refining of rice resulted in the removal of the thiamin-containing husk. Thiamin is synthesized de novo by microorganisms, plants and some lower eukaryotes (e.g. Plasmodium), but not by higher eukaryotes, which must obtain it through their diet. About This Pathway Since the de novo biosynthesis of thiamin diphosphate is a very complex process, many organisms possess various salvage pathways thart enable them to rescue thiamin fragments obtained from the environment. This pathway describes the salvage of hydroxymethylpyrimidine (HMP), a degradation product of thiamin that can be generated by thiaminase enzymes. The salvaged HMP is phosphorylated to form 4-amino-2-methyl-5-diphosphomethylpyrimidine, which is incorporated into the de novo thiamin biosynthetic pathway [PMID 18054064]. In most cases the salvage reaction is catalyzed by the biosynthetic enzyme that catalyzes the following reaction, which is part of the de novo pathway.
